AGORA2 Klebsiella oxytoca CAV1374: Ubiquinone and other terpenoid-quinone biosynthesis
Organism: Klebsiella oxytoca CAV1374
22 reactions and 16 genes.
Reactions are grouped by the subsystem they have in other AGORA2 strains.

- 2-Octaprenyl-3-methyl-6-methoxy-1,4-benzoquinone + NADPH + O2 => H2O + NADP+ + 2-Octaprenyl-3-methyl-5-hydroxy-6-methoxy-1,4-benzoquinone in the cytoplasm. oxidoreductase (EC 1.14.13.-), encoded by Klebsiella_oxytoca_CAV1374__.RAST.CDS.4760.
- S-Adenosyl-L-methionine + 2-Octaprenyl-3-methyl-5-hydroxy-6-methoxy-1,4-benzoquinone <=> S-Adenosyl-L-homocysteine + Ubiquinone-8 in the cytoplasm. 3-demethylubiquinone-9 3-o-methyltransferase (EC 2.1.1.64), encoded by Klebsiella_oxytoca_CAV1374__.RAST.CDS.2199.
- chorismate => 4-hydroxybenzoate + Pyruvate in the cytoplasm. Chorismate pyruvate lyase (EC 4.1.3.40), encoded by Klebsiella_oxytoca_CAV1374__.RAST.CDS.10.
- 4-hydroxybenzoate + all-trans-Octaprenyl diphosphate => 3-Octaprenyl-4-hydroxybenzoate + Diphosphate in the cytoplasm. Hydroxybenzoate octaprenyltransferase (EC 2.5.1.39), encoded by Klebsiella_oxytoca_CAV1374__.RAST.CDS.9.
- 3-Octaprenyl-4-hydroxybenzoate + H+ => 2-Octaprenylphenol + CO2 in the cytoplasm. Octaprenyl-hydroxybenzoate decarboxylase (EC 4.1.1.-), encoded by Klebsiella_oxytoca_CAV1374__.RAST.CDS.127 or Klebsiella_oxytoca_CAV1374__.RAST.CDS.1591 or Klebsiella_oxytoca_CAV1374__.RAST.CDS.2114.
- 2-Octaprenylphenol + H+ + NADPH + O2 => 2-Octaprenyl-6-hydroxyphenol + H2O + NADP+ in the cytoplasm. R04987 (EC 1.14.13.-), encoded by Klebsiella_oxytoca_CAV1374__.RAST.CDS.133.
- 2-Octaprenyl-6-hydroxyphenol + S-Adenosyl-L-methionine => 2-Octaprenyl-6-methoxyphenol + S-Adenosyl-L-homocysteine + H+ in the cytoplasm. 2-octaprenyl-6-hydroxyphenol methylase (EC 2.1.1.222, 2.1.1.64), encoded by Klebsiella_oxytoca_CAV1374__.RAST.CDS.2199.
- 2-Octaprenyl-6-methoxyphenol + O2 => 2-Octaprenyl-6-methoxy-1,4-benzoquinone + H2O in the cytoplasm. 2-octaprenyl-6-methoxyphenol hydroxylase (EC 1.14.13.-), encoded by Klebsiella_oxytoca_CAV1374__.RAST.CDS.1308.
- 2-Octaprenyl-6-methoxyphenol + 2 ATP + 3 H2O + NAD+ => 2-Octaprenyl-6-methoxy-1,4-benzoquinol + 2 ADP + 3 H+ + NADH + 2 phosphate in the cytoplasm. 2-octaprenyl-6-methoxyphenol hydroxylase (anaerobic) (EC 1.14.13.-), no gene assigned.
- 2-Octaprenyl-6-methoxy-1,4-benzoquinol + S-Adenosyl-L-methionine => 2-Octaprenyl-3-methyl-6-methoxy- 1,4-benzoquinol + S-Adenosyl-L-homocysteine + H+ in the cytoplasm. 2-Octaprenyl-6-methoxy-benzoquinol methylase (EC 2.1.1.201), no gene assigned.
- 2-Octaprenyl-3-methyl-6-methoxy- 1,4-benzoquinol + 2 ATP + 3 H2O + NAD+ => 2-Octaprenyl-3-methyl-5-hydroxy-6-methoxy-1,4-benzoquinol + 2 ADP + 3 H+ + NADH + 2 phosphate in the cytoplasm. 2-Octaprenyl-3-methyl-6-methoxy-1,4-benzoquinol hydroxylase (anaerobic) (EC 1.14.13.-), no gene assigned.
- 2-Octaprenyl-3-methyl-5-hydroxy-6-methoxy-1,4-benzoquinol + S-Adenosyl-L-methionine => S-Adenosyl-L-homocysteine + H+ + Ubiquinol-8 in the cytoplasm. 3-Dimethylubiquinonol 3-methyltransferase (EC 2.1.1.64), no gene assigned.
- 2-Octaprenylphenol + 2 ATP + 3 H2O + NAD+ => 2-Octaprenyl-6-hydroxyphenol + 2 ADP + 3 H+ + NADH + 2 phosphate in the cytoplasm. 2-Octaprenylphenol hydroxylase (anaerobic), no gene assigned.
- chorismate <=> Isochorismate in the cytoplasm. isochorismate synthase (EC 5.4.99.6), encoded by Klebsiella_oxytoca_CAV1374__.RAST.CDS.2170 or Klebsiella_oxytoca_CAV1374__.RAST.CDS.4839 or Klebsiella_oxytoca_CAV1374__.RAST.CDS.2170.
- 2-Oxoglutarate + H+ + Isochorismate => 2-Succinyl-5-enolpyruvyl-6-hydroxy-3-cyclohexene-1-carboxylate + CO2 in the cytoplasm. 2-succinyl-5-enolpyruvyl-6-hydroxy-3-cyclohexene-1-carboxylic-acid synthase (EC 2.2.1.9), encoded by Klebsiella_oxytoca_CAV1374__.RAST.CDS.2171.
- 2-Succinyl-5-enolpyruvyl-6-hydroxy-3-cyclohexene-1-carboxylate => 2-Succinyl-6-hydroxy-2,4-cyclohexadiene-1-carboxylate + Pyruvate in the cytoplasm. 2-succinyl-6-hydroxy-2,4-cyclohexadiene-1-carboxylate synthase (EC 4.2.99.20), encoded by Klebsiella_oxytoca_CAV1374__.RAST.CDS.2172.
- 2-Succinyl-6-hydroxy-2,4-cyclohexadiene-1-carboxylate => H2O + o-Succinylbenzoate in the cytoplasm. O-succinylbenzoate-CoA synthase (EC 4.2.1.-), encoded by Klebsiella_oxytoca_CAV1374__.RAST.CDS.2174.
- ATP + CoA + o-Succinylbenzoate => AMP + Diphosphate + O-Succinylbenzoyl-CoA in the cytoplasm. o-succinylbenzoate-CoA ligase (EC 6.2.1.26), encoded by Klebsiella_oxytoca_CAV1374__.RAST.CDS.2175.
- H+ + O-Succinylbenzoyl-CoA => 1,4-Dihydroxy-2-naphthoyl-CoA + H2O in the cytoplasm. 1,4-dihydroxy-2-naphthoyl-CoA synthase, encoded by Klebsiella_oxytoca_CAV1374__.RAST.CDS.2173.
- O-Succinylbenzoyl-CoA => CoA + 1,4-Dihydroxy-2-naphthoate in the cytoplasm. naphthoate synthase (EC 4.1.3.36), encoded by Klebsiella_oxytoca_CAV1374__.RAST.CDS.2173.
- 1,4-Dihydroxy-2-naphthoate + H+ + all-trans-Octaprenyl diphosphate => 2-Demethylmenaquinol 8 + CO2 + Diphosphate in the cytoplasm. 1,4-dihydroxy-2-naphthoate octaprenyltransferase (EC 2.5.1.74), no gene assigned.
- 2-Demethylmenaquinol 8 + S-Adenosyl-L-methionine => S-Adenosyl-L-homocysteine + H+ + Menaquinol 8 in the cytoplasm. S-adenosylmethione:2-demthylmenaquinole methyltransferase (menaquinone 8) (EC 2.1.1.163), no gene assigned.

Genes: Klebsiella_oxytoca_CAV1374__.RAST.CDS.4760, Klebsiella_oxytoca_CAV1374__.RAST.CDS.1308, Klebsiella_oxytoca_CAV1374__.RAST.CDS.10, Klebsiella_oxytoca_CAV1374__.RAST.CDS.2173, Klebsiella_oxytoca_CAV1374__.RAST.CDS.2199, Klebsiella_oxytoca_CAV1374__.RAST.CDS.9, Klebsiella_oxytoca_CAV1374__.RAST.CDS.2170, Klebsiella_oxytoca_CAV1374__.RAST.CDS.4839, Klebsiella_oxytoca_CAV1374__.RAST.CDS.133, Klebsiella_oxytoca_CAV1374__.RAST.CDS.127, Klebsiella_oxytoca_CAV1374__.RAST.CDS.1591, Klebsiella_oxytoca_CAV1374__.RAST.CDS.2114, Klebsiella_oxytoca_CAV1374__.RAST.CDS.2171, Klebsiella_oxytoca_CAV1374__.RAST.CDS.2172, Klebsiella_oxytoca_CAV1374__.RAST.CDS.2175, Klebsiella_oxytoca_CAV1374__.RAST.CDS.2174